Receptor: Pag.B06G000315.1.v3.1
Organism: Populus alba x Populus glandulosa

Ligands in cell-cell communication lists:
1. Pag.A05G002402.1.v3.1: listed by PlantPhoneDB; from orthologs
2. Pag.A05G002402.2.v3.1: listed by PlantPhoneDB; from orthologs
3. Pag.A05G002636.1.v3.1: listed by PlantPhoneDB; from orthologs
4. Pag.A05G002636.2.v3.1: listed by PlantPhoneDB; from orthologs
5. Pag.A10G001593.7.v3.1: listed by PlantPhoneDB; from orthologs
6. Pag.B05G002383.1.v3.1: listed by PlantPhoneDB; from orthologs
7. Pag.B05G002383.2.v3.1: listed by PlantPhoneDB; from orthologs
8. Pag.B10G001354.1.v3.1: listed by PlantPhoneDB; from orthologs
9. Pag.B14G001416.1.v3.1: listed by PlantPhoneDB; from orthologs